Organism: Chauna torquata. Proteins placed by automatic annotation (unreviewed entries).

Sub-pathway: pyridoxal 5'-phosphate from pyridoxal
Step 1 of 1: pyridoxal kinase (EC 2.7.1.35). Genes: Pdxk (CHATOR_R13182, A0A7L0JLN0)
  pyridoxal + ATP = pyridoxal 5'-phosphate + ADP + H(+) [RHEA:10224]
  pyridoxine + ATP = pyridoxine 5'-phosphate + ADP + H(+) [RHEA:25108]
  pyridoxamine + ATP = pyridoxamine 5'-phosphate + ADP + H(+) [RHEA:25104]

Not placed at a step:
Other members. Genes: Pnpo (CHATOR_R02775, A0A7L0KJH3)

Pathway: pyridoxal 5'-phosphate salvage (cofactor metabolism) in Chauna torquata.
